Leukotriene B4 biosynthesis in Chordeiles acutipennis

Class: Lipid metabolism. Proteins placed by automatic annotation (unreviewed entries).

Member: leukotriene-A4 hydrolase (EC 3.3.2.6). Genes: Lta4h (CHOACU_R12588, A0A7L0TU75)
  leukotriene A4 + H2O = leukotriene B4 [RHEA:22324]
